# Protein modification > phosphorylation > CAMK protein kinase superfamily > protein kinase (CRK)

Organism: Lolium perenne
Source: MapMan bin assignment (PLAZA 5.0)

Genes assigned to this bin (4):
- V3.Lp_chr2_0G3802
- V3.Lp_chr6_0G17604
- V3.Lp_chr4_0G18614
- V3.Lp_chr2_0G4864

Identifier: 18.4.5.5
Parent bin: Protein modification > phosphorylation > CAMK protein kinase superfamily
